Organism: Actinidia rufa. Proteins placed by automatic annotation (unreviewed entries).

Member: gluconokinase (EC 2.7.1.12). Genes: Acr_25g0003890 (A0A7J0GYR6)
  D-gluconate + ATP = 6-phospho-D-gluconate + ADP + H(+) [RHEA:19433]

Pathway: D-gluconate degradation (carbohydrate acid metabolism) in Actinidia rufa.
